Pentose and glucuronate interconversions in Chryseobacterium arthrosphaerae
Subsystem of 651561.15 (emmamglass/ProbioticsAndWomensHealth), a genome-scale metabolic model of Chryseobacterium arthrosphaerae. It holds 5 reactions and 9 genes.
The model file names no subsystems; reactions are grouped by the subsystem or pathway that their identifiers have in BiGG, VMH, KEGG or MetaCyc, so a group may be only a fragment of its pathway.
Identifiers like carh:EGY05_13970 are KEGG genes, often of other species, which seem to stand in for this genome's matching genes.

- 2,5-Dioxopentanoate + H2O + NADP ⇌ NADPH + 2-Oxoglutarate + 2 H+ in the cytosol. 2,5-dioxopentanoate:NADP+ 5-oxidoreductase (EC 1.2.1.26, 1.2.1.3), encoded by carh:EGY05_13970 or bme:BMEII0141 or chz:CHSO_2634 or carh:EGY05_07960 or carh:EGY05_10390.
- UTP + Glucose-1-phosphate ⇌ PPi + UDP-glucose in the cytosol. GALU (EC 2.7.7.9), encoded by lvs:LOKVESSMR4R_01588.
- L-ribulose-5-phosphate ⇌ L-Xylulose 5-phosphate in the cytosol. Ribulose Phosphate 3 Epimerase (EC 5.-.-.-, 5.1.3.1, 5.1.3.22), encoded by sht:KO02_15205.
- D-Lyxulose + ATP ⇌ ADP + H+ + D-Xylulose5-phosphate in the cytosol. Xylulokinase (EC 2.7.1.17), encoded by chz:CHSO_3315.
- L-ribulose-5-phosphate ⇌ D-Xylulose5-phosphate in the cytosol. L-ribulose-5-phosphate 4-epimerase (EC 5.1.3.4), encoded by myr:MYRA21_3191.

Genes: carh:EGY05_13970, bme:BMEII0141, chz:CHSO_2634, carh:EGY05_07960, carh:EGY05_10390, lvs:LOKVESSMR4R_01588, sht:KO02_15205, chz:CHSO_3315, myr:MYRA21_3191